Pyruvate fermentation to lactate in Microbacterium enclense

Class: Fermentation. Proteins placed by automatic annotation (unreviewed entries).

Sub-pathway: (S)-lactate from pyruvate
Step 1 of 1: L-lactate dehydrogenase (EC 1.1.1.27). Genes: ldh (SAMN05216418_0520, A0A1G6GPS6)
  (S)-lactate + NAD(+) = pyruvate + NADH + H(+) [RHEA:23444]
